Organism: Rattus norvegicus (translated from human by orthology)

Regulation collected from pathway and interaction resources:
- Ilk activates [this gene product] [HPRD, PhosphoNetworks, PhosphoSite, SIGNOR, Wang, iPTMnet, phosphoELM; PMID 11812771, 12804574]
- Signalling regulators without a cited paper, each acts on [this gene product]: Prkaca [HPRD, PhosphoSite, iPTMnet, phosphoELM]; Stk24 [PhosphoSite, iPTMnet]
- A0A0G2JSI8 regulates transcription of [this gene product] [HTRIdb; PMID 20610535]

Target: Ppp1r14c
Identifier: A0A8I6AIL6